676732964 targets
Sisymbrium irio, PlantRegMap

Method: promoter scan with the factor's binding motif, no further support

Genes with the motif in their promoter (381):
676695190 676697336 676697338 676697424 676698224 676698900 676698964 676699346 676699544 676700464 676701058 676701060 676701270 676701524 676702232 676702476 676702668 676702826 676702972 676703210 676703770 676704150 676704338 676704556 676704732
676705032 676705596 676706090 676706224 676706450 676706980 676706982 676707256 676707364 676707586 676707730 676708280 676708286 676708654 676708660 676708834 676708954 676709008 676709442 676709476 676709482 676709740 676709746 676709828 676709876
676709934 676709946 676710054 676710058 676710082 676710086 676710198 676710700 676711022 676711042 676711414 676711742 676712458 676712742 676712926 676713414 676713654 676713766 676713910 676713912 676713932 676714480 676714610 676714654 676715082
676715312 676715314 676715474 676715488 676715646 676716510 676716916 676717296 676717316 676717506 676717622 676717842 676718174 676718236 676718424 676718682 676718750 676718880 676719336 676719914 676720036 676720344 676720632 676720740 676720900
676721106 676721230 676721398 676721840 676722214 676723298 676723466 676723468 676723494 676723530 676724998 676725274 676725638 676725764 676726104 676726388 676726990 676726992 676727146 676727180 676727344 676727428 676728044 676728788 676729376
676729434 676729770 676729818 676729894 676730196 676730496 676730686 676731122 676731488 676731490 676731716 676732136 676732502 676732604 676733032 676733320 676733344 676733620 676734318 676734326 676734510 676735030 676735318 676735442 676735812
676735992 676736044 676736280 676736688 676736836 676736900 676737568 676737700 676737900 676738072 676738134 676738428 676738790 676738974 676738976 676739014 676739228 676739548 676739768 676739772 676739778 676740004 676740132 676740342 676740750
676740938 676741126 676741258 676741712 676742368 676742470 676742608 676742864 676742870 676743858 676744268 676744352 676744698 676745126 676745266 676745448 676745510 676745512 676745708 676745772 676745842 676746282 676746308 676746656 676746752
676746962 676747938 676747972 676747974 676748128 676748296 676748604 676748608 676748612 676748814 676748958 676749158 676749254 676749688 676749914 676750458 676750624 676750658 676750846 676751154 676751288 676751424 676751614 676752036 676752130
676752132 676752142 676752176 676752318 676752430 676752632 676752768 676752774 676754460 676754464 676754570 676754890 676755018 676755422 676755804 676755816 676755818 676755906 676755918 676755926 676756062 676756288 676757062 676757512 676758016
676758464 676758550 676758602 676758820 676759160 676759360 676759486 676759788 676760404 676760410 676760456 676760472 676760986 676761728 676762024 676762578 676762672 676762712 676762720 676762732 676762958 676763552 676763910 676763930 676763944
676764216 676764396 676764436 676764438 676765340 676765950 676766076 676766254 676766300 676766784 676766884 676767282 676767290 676767604 676768128 676768210 676768304 676768676 676768930 676768998 676769142 676769828 676769902 676770416 676770804
676770842 676770844 676770966 676771490 676771728 676772012 676772064 676772684 676772768 676772772 676773560 676773934 676774858 676775830 676776022 676776346 676777214 676777630 676777972 676777976 676778002 676778382 676778876 676778976 676779240
676779502 676779520 676779904 676780884 676781174 676782216 676783066 676783106 676783230 676783674 676783684 676784002 676784266 676784428 676784684 676784856 676785552 676785702 676785816 676785826 676785842 676785914 676785956 676786044 676786788
676786832 676786838 676786938 676787264 676787286 676787730 676787734 676788302 676788366 676788494 676789018 676789460 676789822 676789832 676789890 676789920 676789942 676790524 676790592 676790620 676790918 676791066 676791252 676791950 676792006
676792720 676793496 676793516 676793934 676794446 676794852
